Protein translocation > nucleus > nucleocytoplasmic transport > cargo receptor activities > transport karyopherin (TNPO3)
Daucus carota, MapMan bin assignment (PLAZA 5.0)

Identifier: 23.5.1.2.15
Parent bin: Protein translocation > nucleus > nucleocytoplasmic transport > cargo receptor activities

Genes assigned to this bin (2):
- DCAR_000957
- DCAR_031273
